EMBL GEMs Saccharomonospora paurometabolica YIM 90007: Glyoxylate Metabolism
Organism: Saccharomonospora paurometabolica YIM 90007
3 reactions and 2 genes.
The model file names no subsystems; reactions are grouped by the subsystem or pathway that their identifiers have in BiGG, VMH, KEGG or MetaCyc, so a group may be only a fragment of its pathway.

1. Glyoxalate carboligase, EC 4.1.1.47
   2 Glyoxylate + H+ -> 2-Hydroxy-3-oxopropanoate + CO2  (cytosol)
   Genes: WP_007025806.1

2. Glycolate dehydrogenase (NAD), EC 1.1.1.79
   Glyoxylate + H+ + NADH -> Glycolate + NAD+  (cytosol)
   Genes: WP_007026358.1

3. Glycolate dehydrogenase (NADP), EC 1.1.1.79
   Glyoxylate + H+ + NADPH -> Glycolate + NADP+  (cytosol)
   Genes: WP_007026358.1

Genes: WP_007025806.1, WP_007026358.1